Organism: Arabidopsis thaliana
Category: Metabolic

Reactions among these elements
1. Spermine + Water + Oxygen => Hydrogen peroxide + 3-Aminopropanal + Spermidine; catalysed by Polyamine oxidase 
2. 3-Aminopropanal + Water + NADP => β-Alanine + Hydrogen Ion + NADPH; catalysed by aldehyde dehydrogenase
3. β-Alanine + Adenosine triphosphate => Adenosine monophosphate + Pyrophosphate + Hydrogen Ion; catalysed by pantothenate synthetase
4. L-Aspartic acid => β-Alanine + Carbon dioxide; catalysed by Glutamate decarboxylase 1

Proteins
Glutamate decarboxylase 1 (GAD, Q42521); Probable 3-hydroxyisobutyrate dehydrogenase, mitochondrial (AT4G20930, Q9SUC0); Transporter; Polyamine oxidase ; ALDEHYDE DEHYDROGENASE; Beta-ureidopropionase; Dihydropyrimidinase; Pantothenate synthetase; Decarboxylase ; Enoyl-CoA Hydratase

Genes in the diagram
PAO5

Compounds and other labels in the diagram
1,3-Diaminopropane; 2-Aminomalonate semialdehyde; 3-Aminopropanal; 3-Aminopropionaldehyde; 3-Hydroxypropionyl-CoA; 4-Aminobutyraldehyde; Acetyl-CoA; Acrylyl-CoA; Adenosine monophosphate; Adenosine triphosphate; Ammonia; Aspartate; Carbon dioxide; Coenzyme A; Dihydrouracil; Diphosphoric acid; FAD; Fatty acid; Hydrogen Ion; Hydrogen peroxide; Hydroxypropionic acid; L-Aspartic acid; L-Cystine; Malonyl-CoA; NAD; NADH; NADP; NADPH; Oxygen; Pantothenic acid; Propionyl-CoA; Protein; Putrescine; Spermidine; Spermine; Uracil; Water; Zinc (II) ion; β-Alanine; β-Aminopropionitrile

Description
β-Alanine, otherwise known as 3-aminopropanoic acid, is a naturally occurring beta amino acid with its amino group located on the beta position of the carboxylate group. Beta-Alanine is a non-proteinogenic with zero stereocenter. β-Alanine can be formed naturally during plant’s protein synthesis through degradation of dihydrouracil, pantothenic acid and carnosine for varies purposes, such as antibacterial & antiherbivore responses. Beta-Alanine can also be formed from Beta-Aminopropionaldehyde catalyzed by Precursor of CEP12. Formation of Beta-Alanine can also be occurred though N-Carbamoyl Beta-Alanine catalyzed by Beta-Ureidopropionase. Beta-Alanine can also be generated from various other pathways such as Arginine, Proline Cyanoamino Acid, Alanine, Aspartate, and glutamate metabolisms. For further reactions, Beta-Alanine can be used in Pantothenate and CoA syntheses though the conversion to (R)-Pantothenate. It can also be converted to Malonate semialdehyde to participate in Propanoate metabolism.

References
PMID 31379903, PMID 26175657

Pathway: beta-Alanine Metabolism (PW124152)